7,8-dihydroneopterin triphosphate biosynthesis in Thermocatellispora tengchongensis

Class: Cofactor biosynthesis. Proteins placed by automatic annotation (unreviewed entries).

Sub-pathway: 7,8-dihydroneopterin triphosphate from GTP
Step 1 of 1: GTP cyclohydrolase I (EC 3.5.4.16). Genes: folE (HNP84_010101, A0A840PFZ5)
  GTP + H2O = 7,8-dihydroneopterin 3'-triphosphate + formate + H(+) [RHEA:17473]
